# Mismatch repair - Leptotrichia hofstadii
KEGG pathway lhf03430
Organism: Leptotrichia hofstadii (Prokaryotes > Bacteria > Fusobacteriota > Leptotrichia)
Derived from the reference map by orthology, which does not show that the pathway is active here.
Only part of this genome's gene assignments is listed here.
Class: Genetic Information Processing > Replication and repair

DNA mismatch repair (MMR) is a highly conserved biological pathway that plays a key role in maintaining genomic stability. MMR corrects DNA mismatches generated during DNA replication, thereby preventing mutations from becoming permanent in dividing cells. MMR also suppresses homologous recombination and was recently shown to play a role in DNA damage signaling. Defects in MMR are associated with genome-wide instability, predisposition to certain types of cancer including HNPCC, resistance to certain chemotherapeutic agents, and abnormalities in meiosis and sterility in mammalian systems. The Escherichia coli MMR pathway has been extensively studied and is well characterized. In E. coli, the mismatch-activated MutS-MutL-ATP complex licenses MutH to incise the nearest unmethylated GATC sequence. UvrD and an exonuclease generate a gap. This gap is filled by pol III and DNA ligase. The GATC sites are then methylated by Dam. Several human MMR proteins have been identified based on their homology to E. coli MMR proteins. These include human homologs of MutS and MutL. Although E. coli MutS and MutL proteins are homodimers, human MutS and MutL homologs are heterodimers. The role of hemimethylated dGATC sites as a signal for strand discrimination is not conserved from E. coli to human. Human MMR is presumed to be nick-directed in vivo, and is thought to discriminate daughter and template strands using a strand-specific nick.

Genes:
- JCM16775_1268: NAD-dependent DNA ligase [K01972; EC 6.5.1.2]
- JCM16775_0530: DNA polymerase III subunit alpha [K02337; EC 2.7.7.7]
- JCM16775_1378: DNA polymerase III subunit beta [K02338; EC 2.7.7.7]
- JCM16775_0616: DNA polymerase III subunit delta [K02340; EC 2.7.7.7]
- JCM16775_2207: ATPase [K02341; EC 2.7.7.7]
- JCM16775_1355: exonuclease RNase T and DNA polymerase III [K02342; EC 2.7.7.7]
- JCM16775_0466: DNA polymerase III subunits gamma and tau [K02343; EC 2.7.7.7]
- mutS (JCM16775_2106): DNA mismatch repair protein MutS [K03555]
- mutL (JCM16775_0085): DNA mismatch repair protein MutL [K03572]
- JCM16775_0967: exodeoxyribonuclease VII large subunit [K03601; EC 3.1.11.6]
- JCM16775_0636: exonuclease VII small subunit [K03602; EC 3.1.11.6]
- JCM16775_1093: UvrD\/REP helicase [K03657; EC 5.6.2.4]
- polC (JCM16775_0814): DNA polymerase III subunit alpha [K03763; EC 2.7.7.7]
